Organism: Glycine max
Source: MapMan bin assignment (MapMan store resource 533)

Genes assigned to this bin (2):
- LOC100500247 (uncharacterized LOC100500247)
- LOC100782797 (protein PROTON GRADIENT REGULATION 5, chloroplastic-like)

MapMan bin: Photosynthesis > photophosphorylation > cyclic electron flow > PGR5-PGRL1 complex > component PGR5
Identifier: 1.1.6.1.1
Parent bin: Photosynthesis > photophosphorylation > cyclic electron flow > PGR5-PGRL1 complex
